Thiamine diphosphate biosynthesis in Oncorhynchus kisutch

Class: Cofactor biosynthesis. Proteins placed by automatic annotation (unreviewed entries).

Sub-pathway: thiamine diphosphate from thiamine
Step 1 of 1. Genes: TPK1 (A0A8C7LB07)
  thiamine + UTP = thiamine diphosphate + UMP + H(+) [RHEA:79423]
